Biotin biosynthesis in Novosphingobium hassiacum

Class: Cofactor biosynthesis. Proteins placed by automatic annotation (unreviewed entries).

Sub-pathway: 7,8-diaminononanoate from 8-amino-7-oxononanoate (SAM route)
Step 1 of 1: adenosylmethionine--8-amino-7-oxononanoate transaminase (EC 2.6.1.62). Genes: bioA (GGQ88_000245, A0A7W5ZW62)
  (8S)-8-amino-7-oxononanoate + S-adenosyl-L-methionine = S-adenosyl-4-methylsulfanyl-2-oxobutanoate + (7R,8S)-7,8-diammoniononanoate [RHEA:16861]

Sub-pathway: biotin from 7,8-diaminononanoate
Step 1 of 2: dethiobiotin synthase (EC 6.3.3.3). Genes: bioD (GGQ88_000675, A0A7W5ZSZ5)
  (7R,8S)-7,8-diammoniononanoate + CO2 + ATP = (4R,5S)-dethiobiotin + ADP + phosphate + 3 H(+) [RHEA:15805]
  (7R,8S)-8-amino-7-(carboxyamino)nonanoate + ATP = (4R,5S)-dethiobiotin + ADP + phosphate + H(+) [RHEA:63684]
Step 2 of 2: biotin synthase (EC 2.8.1.6). Genes: bioB (GGQ88_000673, A0A7W5ZSZ2)
  (4R,5S)-dethiobiotin + (sulfur carrier)-SH + 2 reduced [2Fe-2S]-[ferredoxin] + 2 S-adenosyl-L-methionine = (sulfur carrier)-H + biotin + 2 5'-deoxyadenosine + 2 L-methionine + 2 oxidized [2Fe-2S]-[ferredoxin] [RHEA:22060]
